Fatty acid degradation - Candida orthopsilosis
KEGG pathway cot00071
Organism: Candida orthopsilosis (Eukaryotes > Fungi > Ascomycetes > Pichiomycetes)
Projected from a reference pathway through KEGG orthologs, so not all of it need apply to this organism.
Class: Metabolism > Lipid metabolism

[beta-Oxidation (module M00087, partly present)]
1. Palmitoyl-CoA => trans-Hexadec-2-enoyl-CoA. Palmitoyl-CoA + FAD <=> trans-Hexadec-2-enoyl-CoA + FADH2 (R01279, EC 1.3.3.6, 1.3.8.7). Catalysed by acyl-CoA oxidase: CORT_0C01430, CORT_0C01540; acyl-CoA dehydrogenase: CORT_0D01290.
2. trans-Hexadec-2-enoyl-CoA <=> (S)-3-Hydroxyhexadecanoyl-CoA. Reaction R04738. No gene is listed for this step.
3. (S)-3-Hydroxyhexadecanoyl-CoA <=> 3-Oxopalmitoyl-CoA. Reaction R04737. No gene is listed for this step.
4. 3-Oxopalmitoyl-CoA <=> Tetradecanoyl-CoA + Acetyl-CoA. Tetradecanoyl-CoA + Acetyl-CoA <=> CoA + 3-Oxopalmitoyl-CoA (R03991, EC 2.3.1.16). Catalysed by acetyl-CoA acyltransferase 1: CORT_0A00130, CORT_0A12280, CORT_0D07230.
5. Tetradecanoyl-CoA => trans-Tetradec-2-enoyl-CoA. Tetradecanoyl-CoA + FAD <=> trans-Tetradec-2-enoyl-CoA + FADH2 (R03990, EC 1.3.3.6, 1.3.8.7). Catalysed by acyl-CoA oxidase: CORT_0C01430, CORT_0C01540; acyl-CoA dehydrogenase: CORT_0D01290.
6. trans-Tetradec-2-enoyl-CoA <=> (S)-3-Hydroxytetradecanoyl-CoA. Reaction R04740. No gene is listed for this step.
7. (S)-3-Hydroxytetradecanoyl-CoA <=> 3-Oxotetradecanoyl-CoA. Reaction R04739. No gene is listed for this step.
8. 3-Oxotetradecanoyl-CoA <=> Lauroyl-CoA + Acetyl-CoA. Lauroyl-CoA + Acetyl-CoA <=> CoA + 3-Oxotetradecanoyl-CoA (R03858, EC 2.3.1.16). Catalysed by acetyl-CoA acyltransferase 1: CORT_0A00130, CORT_0A12280, CORT_0D07230.
9. Lauroyl-CoA => 2-trans-Dodecenoyl-CoA. Lauroyl-CoA + FAD <=> 2-trans-Dodecenoyl-CoA + FADH2 (R03857, EC 1.3.3.6, 1.3.8.7). Catalysed by acyl-CoA oxidase: CORT_0C01430, CORT_0C01540; acyl-CoA dehydrogenase: CORT_0D01290.
10. 2-trans-Dodecenoyl-CoA <=> (S)-3-Hydroxydodecanoyl-CoA. Reaction R04170. No gene is listed for this step.
11. (S)-3-Hydroxydodecanoyl-CoA <=> 3-Oxododecanoyl-CoA. Reaction R04741. No gene is listed for this step.
12. 3-Oxododecanoyl-CoA <=> Decanoyl-CoA + Acetyl-CoA. Decanoyl-CoA + Acetyl-CoA <=> CoA + 3-Oxododecanoyl-CoA (R04742, EC 2.3.1.16). Catalysed by acetyl-CoA acyltransferase 1: CORT_0A00130, CORT_0A12280, CORT_0D07230.
13. Decanoyl-CoA => trans-Dec-2-enoyl-CoA. Decanoyl-CoA + FAD <=> trans-Dec-2-enoyl-CoA + FADH2 (R04754, EC 1.3.3.6, 1.3.8.7). Catalysed by acyl-CoA oxidase: CORT_0C01430, CORT_0C01540; acyl-CoA dehydrogenase: CORT_0D01290.
14. trans-Dec-2-enoyl-CoA <=> (S)-Hydroxydecanoyl-CoA. Reaction R04744. No gene is listed for this step.
15. (S)-Hydroxydecanoyl-CoA <=> 3-Oxodecanoyl-CoA. Reaction R04743. No gene is listed for this step.
16. 3-Oxodecanoyl-CoA <=> Octanoyl-CoA + Acetyl-CoA. Octanoyl-CoA + Acetyl-CoA <=> CoA + 3-Oxodecanoyl-CoA (R03778, EC 2.3.1.16). Catalysed by acetyl-CoA acyltransferase 1: CORT_0A00130, CORT_0A12280, CORT_0D07230.
17. Octanoyl-CoA => trans-Oct-2-enoyl-CoA. Octanoyl-CoA + FAD <=> trans-Oct-2-enoyl-CoA + FADH2 (R03777, EC 1.3.3.6, 1.3.8.7). Catalysed by acyl-CoA oxidase: CORT_0C01430, CORT_0C01540; acyl-CoA dehydrogenase: CORT_0D01290.
18. trans-Oct-2-enoyl-CoA <=> (S)-3-Hydroxyoctanoyl-CoA. Reaction R04746. No gene is listed for this step.
19. (S)-3-Hydroxyoctanoyl-CoA <=> 3-Oxooctanoyl-CoA. Reaction R04745. No gene is listed for this step.
20. 3-Oxooctanoyl-CoA <=> Hexanoyl-CoA + Acetyl-CoA. Hexanoyl-CoA + Acetyl-CoA <=> CoA + 3-Oxooctanoyl-CoA (R04747, EC 2.3.1.16). Catalysed by acetyl-CoA acyltransferase 1: CORT_0A00130, CORT_0A12280, CORT_0D07230.
21. Hexanoyl-CoA => trans-Hex-2-enoyl-CoA. Hexanoyl-CoA + FAD <=> trans-Hex-2-enoyl-CoA + FADH2 (R04751, EC 1.3.3.6, 1.3.8.7). Catalysed by acyl-CoA oxidase: CORT_0C01430, CORT_0C01540; acyl-CoA dehydrogenase: CORT_0D01290.
22. trans-Hex-2-enoyl-CoA <=> (S)-Hydroxyhexanoyl-CoA. Reaction R04749. No gene is listed for this step.
23. (S)-Hydroxyhexanoyl-CoA <=> 3-Oxohexanoyl-CoA. Reaction R04748. No gene is listed for this step.
24. 3-Oxohexanoyl-CoA <=> Butanoyl-CoA + Acetyl-CoA. Acetyl-CoA + Butanoyl-CoA <=> CoA + 3-Oxohexanoyl-CoA (R01177, EC 2.3.1.16, 2.3.1.9). Catalysed by acetyl-CoA C-acetyltransferase: CORT_0A12110; acetyl-CoA acyltransferase 1: CORT_0A00130, CORT_0A12280, CORT_0D07230.
25. Butanoyl-CoA => Crotonoyl-CoA. Butanoyl-CoA + FAD <=> FADH2 + Crotonoyl-CoA (R01175, EC 1.3.3.6, 1.3.8.7). Catalysed by acyl-CoA oxidase: CORT_0C01430, CORT_0C01540; acyl-CoA dehydrogenase: CORT_0D01290.
26. Crotonoyl-CoA <=> (S)-3-Hydroxybutanoyl-CoA. Reaction R03026. No gene is listed for this step.
27. (S)-3-Hydroxybutanoyl-CoA <=> Acetoacetyl-CoA. Reaction R01975. No gene is listed for this step.
28. Acetoacetyl-CoA <=> Acetyl-CoA. 2 Acetyl-CoA <=> CoA + Acetoacetyl-CoA (R00238, EC 2.3.1.16, 2.3.1.9). Catalysed by acetyl-CoA C-acetyltransferase: CORT_0A12110; acetyl-CoA acyltransferase 1: CORT_0A00130, CORT_0A12280, CORT_0D07230.

[Further reactions]
* Hexadecanoic acid <=> Palmitoyl-CoA. ATP + Hexadecanoic acid + CoA <=> AMP + Palmitoyl-CoA + Diphosphate (R01280, EC 6.2.1.3). Catalysed by long-chain-fatty-acid---CoA ligase: CORT_0B00980, CORT_0B03700, CORT_0B03710, CORT_0C01910, CORT_0C01920, CORT_0D00720, CORT_0H01780, CORT_0H01790.
* cis,cis-3,6-Dodecadienoyl-CoA <=> trans,cis-Lauro-2,6-dienoyl-CoA (R04756, EC 5.3.3.8). Catalysed by Delta3-Delta2-enoyl-CoA isomerase: CORT_0D05620, CORT_0D05690.
* Primary alcohol <=> Aldehyde. Primary alcohol + NAD+ <=> Aldehyde + NADH + H+ (R00623, EC 1.1.1.1). Catalysed by S-(hydroxymethyl)glutathione dehydrogenase / alcohol dehydrogenase: CORT_0D00640; alcohol dehydrogenase, propanol-preferring: CORT_0A01030, CORT_0A04760, CORT_0B05040, CORT_0F01670.
* Aldehyde <=> Fatty acid. Aldehyde + NAD+ + H2O <=> Fatty acid + NADH + H+ (R00631, EC 1.2.1.3). Catalysed by aldehyde dehydrogenase (NAD+): CORT_0A11550, CORT_0B10550, CORT_0D04080, CORT_0G03110.

[Modules complete in this genome]
* beta-Oxidation, acyl-CoA synthesis (M00086)
